nonaprenyl diphosphate biosynthesis I

Organism: Medicago truncatula
Source: MtruncatulaCyc table of 20230103 (computationally predicted pathway/genome database)

Reaction steps:
1. geranyl diphosphate + 7 3-methylbut-3-en-1-yl diphosphate => all-trans-nonaprenyl diphosphate + 7 diphosphate (EC 2.5.1.84; TRANS-OCTAPRENYLTRANSTRANSFERASE-RXN)
   enzyme: solanesyl diphosphate synthase, encoded by MtrunA17_Chr2g0313871

Genes (1): MtrunA17_Chr2g0313871

Identifier: PWY-5805
Synonyms: solanesyl diphosphate biosynthesis; solanesyl pyrophosphate biosynthesis
Pathway class: All-trans Polyprenyl Diphosphate Biosynthesis
Part of: superpathway of plastoquinol biosynthesis
Linked pathways: all-trans-nonaprenyl diphosphate -> demethylmenaquinol-9 biosynthesis; all-trans-nonaprenyl diphosphate -> demethylmenaquinol-9 biosynthesis
Evidence in the reference record: experimental

Summary (from the reference record of this pathway):
Summary from MetaCyc: Isoprenoids are among the most diverse and widely distributed natural compounds. They include both essential products (sterols, quinones, prenylated proteins, chlorophylls) and secondary metabolites (plant terpenoids and hormones) [PMID 15024605]. In this pathway geranyl diphosphate and multiple units of isopentenyl diphosphate (IPP) undergo a series of polymerizations to form a polyisoprenoid chain of nine units, known as all-trans-nonaprenyl diphosphate or solanesyl diphosphate. The sequential addition of isoprenyl units to geranyl diphosphate is performed by polyprenyl diphosphate synthase enzymes such as the Rhodobacter capsulatus enzyme solanesyl diphosphate synthase. Isoprenoid units are added to a maximal length that is determined by the specific enzyme. Most organisms generate polyprenyl chains of predominantly one length. Once completed, the polyprenyl chain is incorporated into other molecules, such as quinones. On the other hand, the enzyme that attaches the polyprenyl chain to the quinone precursor molecule does not have a preference towards a particular length. Thus, the length of the polyprenyl chain in the mature quinone molecule is determined by the predominant polyprenyl diphosphate synthase enzyme of the organism. Quinones with nine isoprenyl units in the side chains are very common. They are the predominant form of plastoquinones, found in green plants and cyanobacteria, and are the major quinones in some large Gram-negative and Gram-positive genera, including the Pseudomonads and the Streptococci. For a review detailing the distribution of polyprenyl chain length in different bacteria, see [PMID 7022156]. Nine-isoprenyl quinones are also found in many animals, including the rat.
